EMBL GEMs Lactobacillus herbarum TCF032 E4: Methionine Metabolism
Organism: Lactobacillus herbarum TCF032 E4
21 reactions and 10 genes.
The model file names no subsystems; reactions are grouped by the subsystem or pathway that their identifiers have in BiGG, VMH, KEGG or MetaCyc, so a group may be only a fragment of its pathway.

1. Homoserine O trans acetylase, EC 2.3.1.31
   Acetyl-CoA + L-Homoserine <=> Coenzyme A + O Acetyl L homoserine  (cytosol)
   Genes: WP_048000250.1 or WP_048000251.1

2. O acetylhomoserine  thiol  lyase, EC 2.5.1.49
   Hydrogen sulfide + O Acetyl L homoserine => Acetate + H+ + L-Homocysteine  (cytosol)
   Genes: WP_047999533.1 or WP_048000250.1

3. Adenosylhomocysteinase, EC 3.3.1.1
   S-Adenosyl-L-homocysteine + H2O <=> Adenosine + L-Homocysteine  (cytosol)

4. Homocysteine S-methyltransferase, EC 2.1.1.10
   S-Adenosyl-L-methionine + L-Homocysteine => S-Adenosyl-L-homocysteine + H+ + L-Methionine  (cytosol)
   Genes: WP_047998889.1

5. S-adenosylhomocysteine nucleosidase, EC 3.2.2.9
   S-Adenosyl-L-homocysteine + H2O => Adenine + S-Ribosyl-L-homocysteine  (cytosol)
   Genes: WP_048000012.1

6. S-ribosylhomocysteine cleavage enzyme, EC 4.4.1.21
   S-Ribosyl-L-homocysteine => 4,5-dihydroxy-2,3-pentanedione + L-Homocysteine  (cytosol)
   Genes: WP_047999006.1

7. 4,5-dihydroxy-2,3-pentanedione cyclization (spontaneous)
   4,5-dihydroxy-2,3-pentanedione => H2O + 4-hydroxy-5-methyl-3(2H)-furanone  (cytosol)
   Genes: none (spontaneous)

8. Homocysteine Methyltransferase, EC 2.1.1.10
   L-Homocysteine + S-Methyl-L-methionine => H+ + 2 L-Methionine  (cytosol)
   Genes: WP_047998889.1

9. Methionine adenosyltransferase, EC 2.5.1.6
   ATP + H2O + L-Methionine => S-Adenosyl-L-methionine + Phosphate + Diphosphate  (cytosol)

10. Methionine oxidation (spontaneous)
   Hydrogen peroxide + L-Methionine => H2O + L-Methionine Sulfoxide  (cytosol)
   Genes: none (spontaneous)

11. L-methionine-S-oxide reductase, EC 1.8.4.14
   L-Methionine Sulfoxide + Reduced thioredoxin => H2O + L-Methionine + Oxidized thioredoxin  (cytosol)
   Genes: WP_047999736.1

12. Methionine oxidation 2 (spontaneous)
   Hydrogen peroxide + L-Methionine => H2O + L-methionine-R-sulfoxide  (cytosol)
   Genes: none (spontaneous)

13. L-methionine-R-sulfoxide reductase, EC 1.8.4.14
   L-methionine-R-sulfoxide + Reduced thioredoxin => H2O + L-Methionine + Oxidized thioredoxin  (cytosol)
   Genes: WP_047999736.1

14. Methionine synthase, EC 2.1.1.13
   5-Methyltetrahydrofolate + L-Homocysteine => H+ + L-Methionine + 5,6,7,8-Tetrahydrofolate  (cytosol)
   Genes: WP_048000619.1

15. Metb1, EC 2.5.1.48
   L-Cysteine + O Acetyl L homoserine => Acetate + L-Cystathionine + H+  (cytosol)
   Genes: WP_047999533.1

16. Cystathionine g lyase, EC 4.4.1.1
   L-Cystathionine + H2O => 2-Oxobutanoate + L-Cysteine + Ammonium  (cytosol)
   Genes: WP_047999533.1

17. O-succinylhomoserine lyase (L-cysteine), EC 2.5.1.48
   L-Cysteine + O-Succinyl-L-homoserine => L-Cystathionine + H+ + Succinate  (cytosol)
   Genes: WP_047999533.1

18. Cystathionine b-lyase, EC 4.4.1.8
   L-Cystathionine + H2O => L-Homocysteine + Ammonium + Pyruvate  (cytosol)
   Genes: WP_048000397.1 or WP_048000478.1

19. Homoserine O-succinyltransferase, EC 2.3.1.46
   L-Homoserine + Succinyl-CoA => Coenzyme A + O-Succinyl-L-homoserine  (cytosol)
   Genes: WP_048000251.1

20. O-succinylhomoserine lyase (H2S), EC 2.5.1.48
   Hydrogen sulfide + O-Succinyl-L-homoserine => H+ + L-Homocysteine + Succinate  (cytosol)
   Genes: WP_047999533.1 or WP_048000250.1

21. O succinylhomoserine lyase  elimination   reversible, EC 4.2.99.9
   H2O + O-Succinyl-L-homoserine => 2-Oxobutanoate + H+ + Ammonium + Succinate  (cytosol)
   Genes: WP_047999533.1

Genes: WP_048000012.1, WP_047999533.1, WP_048000250.1, WP_048000397.1, WP_048000478.1, WP_047998889.1, WP_048000251.1, WP_048000619.1, WP_047999736.1, WP_047999006.1